A KEGG organism pathway
Organism: Arcanobacterium wilhelmae (Prokaryotes > Bacteria > Actinomycetota > Arcanobacterium)
Derived from the reference map by orthology, which does not show that the pathway is active here.

Reactions:
* 3-Ketoglutaryl-[acp] methyl ester => 3-Hydroxyglutaryl-[acp] methyl ester. 3-Ketoglutaryl-[acp] methyl ester + NADPH + H+ <=> 3-Hydroxyglutaryl-[acp] methyl ester + NADP+ (R10116, EC 1.1.1.100). Catalysed by 3-oxoacyl-[acyl-carrier protein] reductase: P8A24_01570.
* 3-Ketopimeloyl-[acp] methyl ester => 3-Hydroxypimeloyl-[acp] methyl ester. 3-Ketopimeloyl-[acp] methyl ester + NADPH + H+ <=> 3-Hydroxypimeloyl-[acp] methyl ester + NADP+ (R10120, EC 1.1.1.100). Catalysed by 3-oxoacyl-[acyl-carrier protein] reductase: P8A24_01570.
* Biotin => Biotinyl-5'-AMP. ATP + Biotin <=> Diphosphate + Biotinyl-5'-AMP (R01074, EC 6.3.4.15). Catalysed by BirA family transcriptional regulator, biotin operon repressor / biotin---[acetyl-CoA-carboxylase] ligase: P8A24_02725.
* Biotinyl-5'-AMP => Holo-[carboxylase]. Biotinyl-5'-AMP + Apo-[carboxylase] <=> AMP + Holo-[carboxylase] (R05145, EC 6.3.4.15). Catalysed by BirA family transcriptional regulator, biotin operon repressor / biotin---[acetyl-CoA-carboxylase] ligase: P8A24_02725.

Name of this pathway: Biotin metabolism - Arcanobacterium wilhelmae
KEGG pathway awl00780
Class: Metabolism > Metabolism of cofactors and vitamins
